Organism: Gracilibacillus dipsosauri. Proteins placed by automatic annotation (unreviewed entries).

Sub-pathway: L-seryl-tRNA(Sec) from L-serine and tRNA(Sec)
Step 1 of 1: serine--tRNA ligase (EC 6.1.1.11). Genes: serS (DLJ74_04020, A0A317L370)
  tRNA(Ser) + L-serine + ATP = L-seryl-tRNA(Ser) + AMP + diphosphate + H(+) [RHEA:12292]
  tRNA(Sec) + L-serine + ATP = L-seryl-tRNA(Sec) + AMP + diphosphate + H(+) [RHEA:42580]

Pathway: selenocysteinyl-tRNA(Sec) biosynthesis (aminoacyl-trna biosynthesis) in Gracilibacillus dipsosauri.
